5-phospho-alpha-D-ribose 1-diphosphate biosynthesis in Haematospirillum jordaniae

Class: Metabolic intermediate biosynthesis. Proteins placed by automatic annotation (unreviewed entries).

Sub-pathway: 5-phospho-alpha-D-ribose 1-diphosphate from D-ribose 5-phosphate (route I)
Step 1 of 1: ribose-phosphate diphosphokinase (EC 2.7.6.1). Genes: prs (AY555_04885, A0A143DFL2)
  D-ribose 5-phosphate + ATP = 5-phospho-alpha-D-ribose 1-diphosphate + AMP + H(+) [RHEA:15609]

Not placed at a step:
Member: phosphopentomutase (EC 5.4.2.7). Genes: deoB (AY555_07095, A0A143DE01)
  alpha-D-ribose 1-phosphate = D-ribose 5-phosphate [RHEA:18793]
  2-deoxy-alpha-D-ribose 1-phosphate = 2-deoxy-D-ribose 5-phosphate [RHEA:27658]
